Propanoate degradation in Ahniella affigens

Class: Organic acid metabolism. Proteins placed by automatic annotation (unreviewed entries).

Member: methylisocitrate lyase (EC 4.1.3.30). Genes: prpB (C7S18_10645, A0A2P1PS00)
  (2S,3R)-3-hydroxybutane-1,2,3-tricarboxylate = pyruvate + succinate [RHEA:16809]
